Pathway: Purine metabolism - Dryobates pubescens (Downy woodpecker)
KEGG pathway dpub00230
Organism: Dryobates pubescens (Downy woodpecker) (Eukaryotes > Animals > Birds > other Telluraves)
Derived from the reference map by orthology, which does not show that the pathway is active here.
Class: Metabolism > Nucleotide metabolism

Adenine ribonucleotide degradation, AMP => Urate (module M00958, complete in this genome):
Step 1: AMP => IMP. AMP + H2O <=> IMP + Ammonia (R00181, EC 3.5.4.6). Catalysed by AMP deaminase: AMPD1 (104296296), AMPD2 (104302167), AMPD3 (104304378).
Step 2: IMP => Inosine. IMP + H2O <=> Inosine + Orthophosphate (R01126, EC 3.1.3.5). Catalysed by 5'-nucleotidase: NT5M (104297613), NT5C (104298030), 104303184, 104305992, NT5C2 (104307101), NT5C1A (104307472), NT5C1B (104308283); 5'-nucleotidase: NT5E (104306615).
Step 3: From the substrate of step 1: AMP => Adenosine. AMP + H2O <=> Adenosine + Orthophosphate (R00183, EC 3.1.3.5). Catalysed by 5'-nucleotidase: NT5M, NT5C, 104303184, 104305992, NT5C2, NT5C1A, NT5C1B; 5'-nucleotidase: NT5E.
Step 4: Adenosine => Inosine. Adenosine + H2O <=> Inosine + Ammonia (R01560, EC 3.5.4.4). Catalysed by adenosine deaminase: ADA (104308989); purine-nucleoside/S-methyl-5'-thioadenosine phosphorylase / adenosine deaminase: LACC1 (104306583); adenosine deaminase CECR1: ADA2 (104304693).
Step 5: Inosine <=> Hypoxanthine. Inosine + Orthophosphate <=> Hypoxanthine + alpha-D-Ribose 1-phosphate (R01863, EC 2.4.2.1). Catalysed by purine-nucleoside phosphorylase: PNP (104298773); purine-nucleoside/S-methyl-5'-thioadenosine phosphorylase / adenosine deaminase: LACC1.
Step 6: Hypoxanthine => Xanthine. Hypoxanthine + NAD+ + H2O <=> Xanthine + NADH + H+ (R01768, EC 1.17.1.4). Catalysed by xanthine dehydrogenase/oxidase: XDH (104309267). Alternatively: Hypoxanthine + Oxygen + H2O <=> Xanthine + Hydrogen peroxide (R01769, EC 1.17.3.2). Catalysed by xanthine dehydrogenase/oxidase: XDH.
Step 7: Xanthine => Urate. Xanthine + NAD+ + H2O <=> Urate + NADH + H+ (R02103, EC 1.17.1.4). Catalysed by xanthine dehydrogenase/oxidase: XDH. Alternatively: Xanthine + H2O + Oxygen <=> Urate + Hydrogen peroxide (R02107, EC 1.17.3.2). Catalysed by xanthine dehydrogenase/oxidase: XDH.

Adenine ribonucleotide biosynthesis, IMP => ADP,ATP (module M00049, complete in this genome):
Step 1: IMP => N6-(1,2-Dicarboxyethyl)-AMP. GTP + IMP + L-Aspartate <=> GDP + Orthophosphate + N6-(1,2-Dicarboxyethyl)-AMP (R01135, EC 6.3.4.4). Catalysed by adenylosuccinate synthase: ADSS2 (104300617), ADSS1 (104304552).
Step 2: N6-(1,2-Dicarboxyethyl)-AMP => AMP. N6-(1,2-Dicarboxyethyl)-AMP <=> Fumarate + AMP (R01083, EC 4.3.2.2). Catalysed by adenylosuccinate lyase: ADSL (104302006).
Step 3: AMP <=> ADP. ATP + AMP <=> 2 ADP (R00127, EC 2.7.4.3). Catalysed by adenylate kinase: AK8 (104296469), AK4 (104298909), AK5 (104304596), AK1 (104306523), AK7 (104306875), AK2 (104307375); adenylate kinase: AK6 (104309369); adenylate/nucleoside-diphosphate kinase: AK9 (104296632). Alternatively: Nucleoside triphosphate + AMP <=> NDP + ADP (R00333, EC 2.7.4.10). Catalysed by nucleoside-triphosphate--adenylate kinase: AK3 (104299638).
Step 4: ADP <=> ATP. ATP + NDP <=> ADP + Nucleoside triphosphate (R00331, EC 2.7.4.6). Catalysed by nucleoside-diphosphate kinase: NME6 (104302601), NME3 (104304821), NME7 (104307216), 104310080; adenylate/nucleoside-diphosphate kinase: AK9.

Guanine ribonucleotide biosynthesis, IMP => GDP,GTP (module M00050, complete in this genome):
Step 1: IMP => Xanthosine 5'-phosphate. IMP + NAD+ + H2O <=> Xanthosine 5'-phosphate + NADH + H+ (R01130, EC 1.1.1.205). Catalysed by IMP dehydrogenase: IMPDH1 (104300044), IMPDH2 (104305099).
Step 2: Xanthosine 5'-phosphate => GMP. ATP + Xanthosine 5'-phosphate + Ammonia <=> AMP + Diphosphate + GMP (R01230, EC 6.3.5.2). Catalysed by GMP synthase (glutamine-hydrolysing): GMPS (104305708). Alternatively: ATP + Xanthosine 5'-phosphate + L-Glutamine + H2O <=> AMP + Diphosphate + GMP + L-Glutamate (R01231, EC 6.3.5.2). Catalysed by GMP synthase (glutamine-hydrolysing): GMPS.
Step 3: GMP <=> GDP. ATP + GMP <=> ADP + GDP (R00332, EC 2.7.4.8). Catalysed by guanylate kinase: GUK1 (104298114).
Step 4: GDP <=> GTP. ATP + GDP <=> ADP + GTP (R00330, EC 2.7.4.6). Catalysed by nucleoside-diphosphate kinase: NME6, NME3, NME7, 104310080; adenylate/nucleoside-diphosphate kinase: AK9.

Guanine ribonucleotide degradation, GMP => Urate (module M00959, complete in this genome):
Step 1: GMP => Guanosine. GMP + H2O <=> Guanosine + Orthophosphate (R01227, EC 3.1.3.5). Catalysed by 5'-nucleotidase: NT5M, NT5C, 104303184, 104305992, NT5C2, NT5C1A, NT5C1B; 5'-nucleotidase: NT5E.
Step 2: Guanosine <=> Guanine. Guanosine + Orthophosphate <=> Guanine + alpha-D-Ribose 1-phosphate (R02147, EC 2.4.2.1). Catalysed by purine-nucleoside phosphorylase: PNP; purine-nucleoside/S-methyl-5'-thioadenosine phosphorylase / adenosine deaminase: LACC1.
Step 3: Guanine => Xanthine. Guanine + H2O <=> Xanthine + Ammonia (R01676, EC 3.5.4.3). Catalysed by guanine deaminase: GDA (104309504).
Step 4: Xanthine => Urate. Reaction R02103 (XDH), as in step 7 of module M00958. Alternatively: Reaction R02107 (XDH), as in step 7 of module M00958.

Deoxyribonucleotide biosynthesis, ADP/GDP/CDP/UDP => dATP/dGTP/dCTP/dUTP (module M00053, complete in this genome):
Step 1: ADP => dADP. dADP + Thioredoxin disulfide + H2O <=> Thioredoxin + ADP (R02017, EC 1.17.4.1). Catalysed by ribonucleoside-diphosphate reductase subunit M1: RRM1 (104308962); ribonucleoside-diphosphate reductase subunit M2: RRM2B (104298138), RRM2 (104299656).
Step 2: dADP <=> dATP. ATP + dADP <=> ADP + dATP (R01137, EC 2.7.4.6). Catalysed by nucleoside-diphosphate kinase: NME6, NME3, NME7, 104310080; adenylate/nucleoside-diphosphate kinase: AK9.
Step 3: New starting compound: GDP => dGDP. dGDP + Thioredoxin disulfide + H2O <=> GDP + Thioredoxin (R02019, EC 1.17.4.1). Catalysed by ribonucleoside-diphosphate reductase subunit M1: RRM1; ribonucleoside-diphosphate reductase subunit M2: RRM2B, RRM2.
Step 4: dGDP <=> dGTP. ATP + dGDP <=> ADP + dGTP (R01857, EC 2.7.4.6). Catalysed by nucleoside-diphosphate kinase: NME6, NME3, NME7, 104310080; adenylate/nucleoside-diphosphate kinase: AK9.
Step 5: New starting compound: CDP => dCDP. dCDP + Thioredoxin disulfide + H2O <=> Thioredoxin + CDP (R02024, EC 1.17.4.1). Catalysed by ribonucleoside-diphosphate reductase subunit M1: RRM1; ribonucleoside-diphosphate reductase subunit M2: RRM2B, RRM2.
Step 6: dCDP => dCTP. ATP + dCDP <=> ADP + dCTP (R02326, EC 2.7.4.6). Catalysed by nucleoside-diphosphate kinase: NME6, NME3, NME7, 104310080; adenylate/nucleoside-diphosphate kinase: AK9.
Step 7: New starting compound: UDP => dUDP. dUDP + Thioredoxin disulfide + H2O <=> Thioredoxin + UDP (R02018, EC 1.17.4.1). Catalysed by ribonucleoside-diphosphate reductase subunit M1: RRM1; ribonucleoside-diphosphate reductase subunit M2: RRM2B, RRM2.
Step 8: dUDP => dUTP. ATP + dUDP <=> ADP + dUTP (R02331, EC 2.7.4.6). Catalysed by nucleoside-diphosphate kinase: NME6, NME3, NME7, 104310080; adenylate/nucleoside-diphosphate kinase: AK9.

De novo purine biosynthesis, PRPP + glutamine => IMP (module M00048, partly present):
Step 1: 5-Phospho-alpha-D-ribose 1-diphosphate + L-Glutamine => 5-Phosphoribosylamine. 5-Phosphoribosylamine + Diphosphate + L-Glutamate <=> L-Glutamine + 5-Phospho-alpha-D-ribose 1-diphosphate + H2O (R01072, EC 2.4.2.14). Catalysed by amidophosphoribosyltransferase: PPAT (104302243).
Step 2: 5-Phosphoribosylamine => 5'-Phosphoribosylglycinamide. ATP + 5-Phosphoribosylamine + Glycine <=> ADP + Orthophosphate + 5'-Phosphoribosylglycinamide (R04144, EC 6.3.4.13). Catalysed by phosphoribosylamine--glycine ligase / phosphoribosylglycinamide formyltransferase / phosphoribosylformylglycinamidine cyclo-ligase: GART (104306412), 104306427.
Step 3: 5'-Phosphoribosylglycinamide => 5'-Phosphoribosyl-N-formylglycinamide. 10-Formyltetrahydrofolate + 5'-Phosphoribosylglycinamide <=> Tetrahydrofolate + 5'-Phosphoribosyl-N-formylglycinamide (R04325, EC 2.1.2.2). Catalysed by phosphoribosylamine--glycine ligase / phosphoribosylglycinamide formyltransferase / phosphoribosylformylglycinamidine cyclo-ligase: GART, 104306427.
Step 4: 5'-Phosphoribosyl-N-formylglycinamide => 2-(Formamido)-N1-(5'-phosphoribosyl)acetamidine. Reaction R04463. No gene is listed for this step.
Step 5: 2-(Formamido)-N1-(5'-phosphoribosyl)acetamidine => Aminoimidazole ribotide. ATP + 2-(Formamido)-N1-(5'-phosphoribosyl)acetamidine <=> ADP + Orthophosphate + Aminoimidazole ribotide (R04208, EC 6.3.3.1). Catalysed by phosphoribosylamine--glycine ligase / phosphoribosylglycinamide formyltransferase / phosphoribosylformylglycinamidine cyclo-ligase: GART, 104306427.
Step 6: Aminoimidazole ribotide => 5-Carboxyamino-1-(5-phospho-D-ribosyl)imidazole. Reaction R07404. No gene is listed for this step.
Step 7: 5-Carboxyamino-1-(5-phospho-D-ribosyl)imidazole <=> 1-(5-Phospho-D-ribosyl)-5-amino-4-imidazolecarboxylate. Reaction R07405. No gene is listed for this step.
Alternative to steps 6-7: Aminoimidazole ribotide <=> 1-(5-Phospho-D-ribosyl)-5-amino-4-imidazolecarboxylate. 1-(5-Phospho-D-ribosyl)-5-amino-4-imidazolecarboxylate <=> Aminoimidazole ribotide + CO2 (R04209, EC 4.1.1.21). Catalysed by phosphoribosylaminoimidazole carboxylase / phosphoribosylaminoimidazole-succinocarboxamide synthase: PAICS (104302244).
Step 8: 1-(5-Phospho-D-ribosyl)-5-amino-4-imidazolecarboxylate <=> 1-(5'-Phosphoribosyl)-5-amino-4-(N-succinocarboxamide)-imidazole. ATP + 1-(5-Phospho-D-ribosyl)-5-amino-4-imidazolecarboxylate + L-Aspartate <=> ADP + Orthophosphate + 1-(5'-Phosphoribosyl)-5-amino-4-(N-succinocarboxamide)-imidazole (R04591, EC 6.3.2.6). Catalysed by phosphoribosylaminoimidazole carboxylase / phosphoribosylaminoimidazole-succinocarboxamide synthase: PAICS.
Step 9: 1-(5'-Phosphoribosyl)-5-amino-4-(N-succinocarboxamide)-imidazole <=> 1-(5'-Phosphoribosyl)-5-amino-4-imidazolecarboxamide. 1-(5'-Phosphoribosyl)-5-amino-4-(N-succinocarboxamide)-imidazole <=> Fumarate + 1-(5'-Phosphoribosyl)-5-amino-4-imidazolecarboxamide (R04559, EC 4.3.2.2). Catalysed by adenylosuccinate lyase: ADSL.
Step 10: 1-(5'-Phosphoribosyl)-5-amino-4-imidazolecarboxamide => 1-(5'-Phosphoribosyl)-5-formamido-4-imidazolecarboxamide. 10-Formyltetrahydrofolate + 1-(5'-Phosphoribosyl)-5-amino-4-imidazolecarboxamide <=> Tetrahydrofolate + 1-(5'-Phosphoribosyl)-5-formamido-4-imidazolecarboxamide (R04560, EC 2.1.2.3). Catalysed by phosphoribosylaminoimidazolecarboxamide formyltransferase / IMP cyclohydrolase: ATIC (104300552).
Step 11: 1-(5'-Phosphoribosyl)-5-formamido-4-imidazolecarboxamide <=> IMP. IMP + H2O <=> 1-(5'-Phosphoribosyl)-5-formamido-4-imidazolecarboxamide (R01127, EC 3.5.4.10). Catalysed by phosphoribosylaminoimidazolecarboxamide formyltransferase / IMP cyclohydrolase: ATIC.

Further reactions:
Urate => 5-Hydroxyisourate. Urate + Oxygen + H2O <=> 5-Hydroxyisourate + Hydrogen peroxide (R02106, EC 1.7.3.3). Catalysed by urate oxidase: 104300110.
D-Ribose 5-phosphate => 5-Phospho-alpha-D-ribose 1-diphosphate. ATP + D-Ribose 5-phosphate <=> AMP + 5-Phospho-alpha-D-ribose 1-diphosphate (R01049, EC 2.7.6.1). Catalysed by ribose-phosphate pyrophosphokinase: PRPS2 (104297071), PRPS1 (104306382).
1-(5'-Phosphoribosyl)-5-amino-4-imidazolecarboxamide <=> 5-Amino-4-imidazolecarboxyamide. 1-(5'-Phosphoribosyl)-5-amino-4-imidazolecarboxamide + Diphosphate <=> 5-Amino-4-imidazolecarboxyamide + 5-Phospho-alpha-D-ribose 1-diphosphate (R04378, EC 2.4.2.7). Catalysed by adenine phosphoribosyltransferase: APRT (104303777).
Hypoxanthine => IMP. IMP + Diphosphate <=> Hypoxanthine + 5-Phospho-alpha-D-ribose 1-diphosphate (R01132, EC 2.4.2.8). Catalysed by hypoxanthine phosphoribosyltransferase: 104300816, HPRT1 (104303638).
Adenine <=> Deoxyadenosine. Deoxyadenosine + Orthophosphate <=> Adenine + 2-Deoxy-D-ribose 1-phosphate (R02557, EC 2.4.2.1). Catalysed by purine-nucleoside phosphorylase: PNP.
Deoxyadenosine => dAMP. ATP + Deoxyadenosine <=> ADP + dAMP (R02089, EC 2.7.1.76). Catalysed by deoxycitidine/deoxyadenosine/deoxyguanosine kinase: DCK (104296171), 104309902.
dAMP <=> dADP. ATP + dAMP <=> ADP + dADP (R01547, EC 2.7.4.3). Catalysed by adenylate kinase: AK8, AK4, AK5, AK1, AK7, AK2; adenylate kinase: AK6; adenylate/nucleoside-diphosphate kinase: AK9.
dAMP <=> Deoxyadenosine. dAMP + H2O <=> Deoxyadenosine + Orthophosphate (R02088, EC 3.1.3.5, 3.1.3.89). Catalysed by 5'-nucleotidase: NT5M, NT5C, 104303184, 104305992, NT5C2, NT5C1A, NT5C1B; 5'-deoxynucleotidase: HDDC2 (104308357); 5'-nucleotidase: NT5E.
Deoxyadenosine => Deoxyinosine. Deoxyadenosine + H2O <=> Deoxyinosine + Ammonia (R02556, EC 3.5.4.4). Catalysed by adenosine deaminase: ADA; adenosine deaminase CECR1: ADA2.
Deoxyinosine <=> Hypoxanthine. Deoxyinosine + Orthophosphate <=> Hypoxanthine + 2-Deoxy-D-ribose 1-phosphate (R02748, EC 2.4.2.1). Catalysed by purine-nucleoside phosphorylase: PNP.
Adenine => 8-Hydroxyadenine. Adenine + NAD+ + H2O <=> 8-Hydroxyadenine + NADH + H+ (R12987, EC 1.17.1.4). Catalysed by xanthine dehydrogenase/oxidase: XDH.
8-Hydroxyadenine => 2,8-Dihydroxyadenine. 8-Hydroxyadenine + NAD+ + H2O <=> 2,8-Dihydroxyadenine + NADH + H+ (R12988, EC 1.17.1.4). Catalysed by xanthine dehydrogenase/oxidase: XDH.
8-Hydroxyadenine => 2,8-Dihydroxyadenine. 8-Hydroxyadenine + H2O + Oxygen <=> 2,8-Dihydroxyadenine + Hydrogen peroxide (R12990, EC 1.17.3.2). Catalysed by xanthine dehydrogenase/oxidase: XDH.
Adenine => 8-Hydroxyadenine. Adenine + H2O + Oxygen <=> 8-Hydroxyadenine + Hydrogen peroxide (R12989, EC 1.17.3.2). Catalysed by xanthine dehydrogenase/oxidase: XDH.
AMP <=> Adenine. AMP + Diphosphate <=> Adenine + 5-Phospho-alpha-D-ribose 1-diphosphate (R00190, EC 2.4.2.7). Catalysed by adenine phosphoribosyltransferase: APRT.
Adenosine <=> AMP. ATP + Adenosine <=> ADP + AMP (R00185, EC 2.7.1.20). Catalysed by adenosine kinase: ADK (104297668).
Adenosine <=> Adenine. Adenosine + Orthophosphate <=> Adenine + alpha-D-Ribose 1-phosphate (R01561, EC 2.4.2.1). Catalysed by purine-nucleoside phosphorylase: PNP; purine-nucleoside/S-methyl-5'-thioadenosine phosphorylase / adenosine deaminase: LACC1.
Xanthine => Xanthosine 5'-phosphate. Xanthosine 5'-phosphate + Diphosphate <=> Xanthine + 5-Phospho-alpha-D-ribose 1-diphosphate (R02142, EC 2.4.2.8). Catalysed by hypoxanthine phosphoribosyltransferase: 104300816, HPRT1.
Xanthosine 5'-phosphate => Xanthosine. Xanthosine 5'-phosphate + H2O <=> Xanthosine + Orthophosphate (R02719, EC 3.1.3.5). Catalysed by 5'-nucleotidase: NT5M, NT5C, 104303184, 104305992, NT5C2, NT5C1A, NT5C1B; 5'-nucleotidase: NT5E.
Xanthosine <=> Xanthine. Xanthosine + Orthophosphate <=> Xanthine + alpha-D-Ribose 1-phosphate (R02297, EC 2.4.2.1). Catalysed by purine-nucleoside phosphorylase: PNP.
ADP => AMP. ADP + H2O <=> AMP + Orthophosphate (R00122, EC 3.6.1.5). Catalysed by apyrase: 104299587, 104299588, 104299590, ENTPD1 (104307066).
P1,P4-Bis(5'-adenosyl)tetraphosphate => ATP. P1,P4-Bis(5'-adenosyl)tetraphosphate + H2O <=> ATP + AMP (R00184, EC 3.6.1.17). Catalysed by bis(5'-nucleosidyl)-tetraphosphatase: NUDT2 (104307802).
ATP => ADP. ATP + H2O <=> ADP + Orthophosphate (R00086, EC 3.6.1.15, 3.6.1.5, 3.6.1.-). Catalysed by adenosinetriphosphatase: ENTPD2 (104300167); apyrase: 104299587, 104299588, 104299590, ENTPD1; nucleoside-triphosphatase: NTPCR (104306029).
ATP => AMP. ATP + H2O <=> AMP + Diphosphate (R00087, EC 3.6.1.9). Catalysed by ectonucleotide pyrophosphatase/phosphodiesterase family member 1/3: 104300082, ENPP1 (104300083), 104309614.
ATP => 3',5'-Cyclic AMP. ATP <=> 3',5'-Cyclic AMP + Diphosphate (R00089, EC 4.6.1.1). Catalysed by adenylate cyclase 1: ADCY1 (104298308); adenylate cyclase 2: ADCY2 (104299276); adenylate cyclase 3: ADCY3 (104306755); adenylate cyclase 5: ADCY5 (104309833); adenylate cyclase 7: ADCY7 (104303154); adenylate cyclase 8: ADCY8 (104302935); adenylate cyclase 9: ADCY9 (104300295).
3',5'-Cyclic AMP => AMP. 3',5'-Cyclic AMP + H2O <=> AMP (R00191, EC 3.1.4.17, 3.1.4.53). Catalysed by cAMP-specific phosphodiesterase 4: PDE4C (104300788), PDE4D (104306349), PDE4B (104307446); cGMP-inhibited 3',5'-cyclic phosphodiesterase B: PDE3B (104304429); dual 3',5'-cyclic-AMP and -GMP phosphodiesterase 11: PDE11A (104305756); calcium/calmodulin-dependent 3',5'-cyclic nucleotide phosphodiesterase: PDE1A (104298936), PDE1C (104304057); high affinity cAMP-specific 3',5'-cyclic phosphodiesterase 7: PDE7A (104303472), PDE7B (104310003); high affinity cAMP-specific and IBMX-insensitive 3',5'-cyclic phosphodiesterase 8: PDE8A (104297351), PDE8B (104309471); cAMP and cAMP-inhibited cGMP 3',5'-cyclic phosphodiesterase 10: PDE10A (104298826); cGMP-inhibited 3',5'-cyclic phosphodiesterase A: PDE3A (104302311).
GMP => IMP. IMP + Ammonia + NADP+ <=> GMP + NADPH + H+ (R01134, EC 1.7.1.7). Catalysed by GMP reductase: GMPR (104298060).
Guanine => GMP. GMP + Diphosphate <=> Guanine + 5-Phospho-alpha-D-ribose 1-diphosphate (R01229, EC 2.4.2.8). Catalysed by hypoxanthine phosphoribosyltransferase: 104300816, HPRT1.
GDP => GMP. GDP + H2O <=> GMP + Orthophosphate (R00328, EC 3.6.1.5, 3.6.1.6). Catalysed by apyrase: 104299587, 104299588, 104299590, ENTPD1; ectonucleoside triphosphate diphosphohydrolase 5/6: ENTPD6 (104300902), ENTPD5 (104308201); soluble calcium-activated nucleotidase 1: CANT1 (104297876); ectonucleoside triphosphate diphosphohydrolase 4: ENTPD4 (104297802).
dGTP => dGMP. dGTP + H2O <=> dGMP + Diphosphate (R01855, EC 3.6.1.-). Catalysed by XTP/dITP diphosphohydrolase: ITPA (104298204).
dGMP <=> Deoxyguanosine. dGMP + H2O <=> Deoxyguanosine + Orthophosphate (R01968, EC 3.1.3.5, 3.1.3.89). Catalysed by 5'-nucleotidase: NT5M, NT5C, 104303184, 104305992, NT5C2, NT5C1A, NT5C1B; 5'-deoxynucleotidase: HDDC2; 5'-nucleotidase: NT5E.
Deoxyguanosine <=> dGMP. ATP + Deoxyguanosine <=> ADP + dGMP (R01967, EC 2.7.1.113). Catalysed by deoxycitidine/deoxyadenosine/deoxyguanosine kinase: DCK, 104309902; deoxyguanosine kinase: DGUOK (104297827).
dGMP <=> dGDP. ATP + dGMP <=> ADP + dGDP (R02090, EC 2.7.4.8). Catalysed by guanylate kinase: GUK1.
N6-Succino-2-amino-2'-deoxyadenylate => dZMP. N6-Succino-2-amino-2'-deoxyadenylate <=> dZMP + Fumarate (R12851, EC 4.3.2.2). Catalysed by adenylosuccinate lyase: ADSL.
dZMP => dZDP. dZMP + ATP <=> dZDP + ADP (R12852, EC 2.7.4.8). Catalysed by guanylate kinase: GUK1.
dZDP => dZTP. dZDP + ATP <=> dZTP + ADP (R12853, EC 2.7.4.6). Catalysed by nucleoside-diphosphate kinase: NME6, NME3, NME7, 104310080.
Deoxyguanosine <=> Guanine. Deoxyguanosine + Orthophosphate <=> Guanine + 2-Deoxy-D-ribose 1-phosphate (R01969, EC 2.4.2.1). Catalysed by purine-nucleoside phosphorylase: PNP.
GTP => GDP. GTP + H2O <=> GDP + Orthophosphate (R00335, EC 3.6.1.5). Catalysed by apyrase: 104299587, 104299588, 104299590, ENTPD1.
GTP => GMP. GTP + H2O <=> GMP + Diphosphate (R00426, EC 3.6.1.9). Catalysed by ectonucleotide pyrophosphatase/phosphodiesterase family member 1/3: 104300082, ENPP1, 104309614.
Guanosine 3',5'-bis(diphosphate) <=> GDP. Guanosine 3',5'-bis(diphosphate) + H2O <=> GDP + Diphosphate (R00336, EC 3.1.7.2). Catalysed by guanosine-3',5'-bis(diphosphate) 3'-pyrophosphohydrolase: HDDC3 (104297415).
GTP => 3',5'-Cyclic GMP. GTP <=> 3',5'-Cyclic GMP + Diphosphate (R00434, EC 4.6.1.1, 4.6.1.2). Catalysed by adenylate cyclase 1: ADCY1; adenylate cyclase 2: ADCY2; adenylate cyclase 3: ADCY3; adenylate cyclase 5: ADCY5; adenylate cyclase 7: ADCY7; adenylate cyclase 8: ADCY8; adenylate cyclase 9: ADCY9; guanylate cyclase soluble subunit alpha: GUCY1A1 (104298410), GUCY1A2 (104306324); guanylate cyclase soluble subunit beta: 104297634, GUCY1B1 (104298427); heat-stable enterotoxin receptor: GUCY2C (104301975); guanylate cyclase 2D/E: 104299628; guanylate cyclase 2F: GUCY2F (104306019); atrial natriuretic peptide receptor 2: 104301730, NPR2 (104304840).
3',5'-Cyclic GMP => GMP. 3',5'-Cyclic GMP + H2O <=> GMP (R01234, EC 3.1.4.17, 3.1.4.35). Catalysed by cGMP-inhibited 3',5'-cyclic phosphodiesterase B: PDE3B; dual 3',5'-cyclic-AMP and -GMP phosphodiesterase 11: PDE11A; calcium/calmodulin-dependent 3',5'-cyclic nucleotide phosphodiesterase: PDE1A, PDE1C; rod cGMP-specific 3',5'-cyclic phosphodiesterase subunit beta: PDE6B (104307685); cone cGMP-specific 3',5'-cyclic phosphodiesterase subunit alpha': PDE6C (104297741); retinal rod rhodopsin-sensitive cGMP 3',5'-cyclic phosphodiesterase subunit delta: PDE6D (104302952); retinal rod rhodopsin-sensitive cGMP 3',5'-cyclic phosphodiesterase subunit gamma: PDE6G (104297865); retinal cone rhodopsin-sensitive cGMP 3',5'-cyclic phosphodiesterase subunit gamma: PDE6H (104298430); high affinity cGMP-specific 3',5'-cyclic phosphodiesterase 9: PDE9A (104305011); cGMP-specific 3',5'-cyclic phosphodiesterase: PDE5A (104310346); cAMP and cAMP-inhibited cGMP 3',5'-cyclic phosphodiesterase 10: PDE10A; cGMP-inhibited 3',5'-cyclic phosphodiesterase A: PDE3A.
GTP => P1,P4-Bis(5'-guanosyl) tetraphosphate. P1,P4-Bis(5'-guanosyl) tetraphosphate + H2O <=> GTP + GMP (R01232, EC 3.6.1.17). Catalysed by bis(5'-nucleosidyl)-tetraphosphatase: NUDT2.
P1,P3-Bis(5'-adenosyl) triphosphate => ADP. P1,P3-Bis(5'-adenosyl) triphosphate + H2O <=> ADP + AMP (R00187, EC 3.6.1.29). Catalysed by bis(5'-adenosyl)-triphosphatase: FHIT (104305105); ectonucleotide pyrophosphatase/phosphodiesterase family member 4: ENPP4 (104304544).
ITP => IDP. ITP + H2O <=> IDP + Orthophosphate (R00719, EC 3.6.1.5). Catalysed by apyrase: 104299587, 104299588, 104299590, ENTPD1.
IDP <=> ITP. ATP + IDP <=> ADP + ITP (R00722, EC 2.7.4.6). Catalysed by nucleoside-diphosphate kinase: NME6, NME3, NME7, 104310080; adenylate/nucleoside-diphosphate kinase: AK9.
ITP => IMP. ITP + H2O <=> IMP + Diphosphate (R00720, EC 3.6.1.66). Catalysed by XTP/dITP diphosphohydrolase: ITPA.
IDP => IMP. IDP + H2O <=> IMP + Orthophosphate (R00961, EC 3.6.1.5, 3.6.1.6). Catalysed by apyrase: 104299587, 104299588, 104299590, ENTPD1; ectonucleoside triphosphate diphosphohydrolase 5/6: ENTPD6, ENTPD5; soluble calcium-activated nucleotidase 1: CANT1; ectonucleoside triphosphate diphosphohydrolase 4: ENTPD4.
ADP-ribose => D-Ribose 5-phosphate. ADP-ribose + H2O <=> AMP + D-Ribose 5-phosphate (R01054, EC 3.6.1.13). Catalysed by ADP-ribose diphosphatase / 8-oxo-dGDP phosphatase / ADP-D-ribose pyrophosphorylase: NUDT5 (104300027); ADP-ribose diphosphatase: NUDT9 (104306271).
alpha-D-Ribose 1-phosphate <=> D-Ribose 5-phosphate (R01057, EC 5.4.2.2, 5.4.2.7). Catalysed by phosphoglucomutase: PGM1 (104308768); phosphoglucomutase / phosphopentomutase: PGM2 (104296715).
P1,P4-Bis(5'-xanthosyl) tetraphosphate => XTP. P1,P4-Bis(5'-xanthosyl) tetraphosphate + H2O <=> XTP + Xanthosine 5'-phosphate (R02805, EC 3.6.1.17). Catalysed by bis(5'-nucleosidyl)-tetraphosphatase: NUDT2.
XTP => Xanthosine 5'-phosphate. XTP + H2O <=> Xanthosine 5'-phosphate + Diphosphate (R02720, EC 3.6.1.66). Catalysed by XTP/dITP diphosphohydrolase: ITPA.
dIDP <=> dITP. ATP + dIDP <=> ADP + dITP (R03530, EC 2.7.4.6). Catalysed by nucleoside-diphosphate kinase: NME6, NME3, NME7, 104310080; adenylate/nucleoside-diphosphate kinase: AK9.
dITP => 2'-Deoxyinosine 5'-phosphate. dITP + H2O <=> 2'-Deoxyinosine 5'-phosphate + Diphosphate (R03531, EC 3.6.1.66). Catalysed by XTP/dITP diphosphohydrolase: ITPA.
Sulfate => Adenylyl sulfate. ATP + Sulfate <=> Diphosphate + Adenylyl sulfate (R00529, EC 2.7.7.4). Catalysed by 3'-phosphoadenosine 5'-phosphosulfate synthase: PAPSS1 (104301800), PAPSS2 (104302460).
Adenylyl sulfate => 3'-Phosphoadenylyl sulfate. ATP + Adenylyl sulfate <=> ADP + 3'-Phosphoadenylyl sulfate (R00509, EC 2.7.1.25). Catalysed by 3'-phosphoadenosine 5'-phosphosulfate synthase: PAPSS1, PAPSS2.

Modules complete in this genome:
Adenine ribonucleotide biosynthesis, IMP => ADP,ATP (M00049)
Guanine ribonucleotide biosynthesis, IMP => GDP,GTP (M00050)
Deoxyribonucleotide biosynthesis, ADP/GDP/CDP/UDP => dATP/dGTP/dCTP/dUTP (M00053)
PRPP biosynthesis, ribose-5P => PRPP (M00005)
Guanine ribonucleotide degradation, GMP => Urate (M00959)
Adenine ribonucleotide degradation, AMP => Urate (M00958)
